Organism: Sulfurimonas hongkongensis. Proteins placed by automatic annotation (unreviewed entries).

Other members. Genes: acpP (M947_03610, T0JG87)

Pathway: KDO(2)-lipid A biosynthesis (glycolipid biosynthesis) in Sulfurimonas hongkongensis.
